EMBL GEMs Leptospira licerasiae serovar Varillal str VAR 010: Central Metabolism
Organism: Leptospira licerasiae serovar Varillal str VAR 010
3 reactions and 6 genes.
The model file names no subsystems; reactions are grouped by the subsystem or pathway that their identifiers have in BiGG, VMH, KEGG or MetaCyc, so a group may be only a fragment of its pathway.

1. Fumarate reductase / succinate dehydrogenase (irreversible) (periplasmic, membrane potential dissipating)
   Menaquinone 8 [cytosol] + Succinate [cytosol] + 2 H+ [periplasm] -> Fumarate [cytosol] + 2 H+ [cytosol] + Menaquinol 8 [cytosol]
   Genes: WP_008589583.1 and WP_008589777.1 and WP_008591217.1

2. Glycerol-3-phosphate dehydrogenase (FAD), EC 1.1.99.5
   FAD + Glycerol 3-phosphate -> Dihydroxyacetone phosphate + FADH2  (cytosol)
   Genes: WP_008591638.1 or WP_008592582.1

3. Gamma-hydroxybutyrate dehydrogenase (NADPH), EC 1.1.1.-, 1.1.1.
   H+ + NADPH + Succinic semialdehyde <-> Gamma-hydroxybutyrate + NADP+  (cytosol)
   Genes: WP_008591532.1

Genes: WP_008589583.1, WP_008589777.1, WP_008591217.1, WP_008591638.1, WP_008592582.1, WP_008591532.1